L-valine biosynthesis in Tahibacter aquaticus

Class: Amino-acid biosynthesis. Proteins placed by automatic annotation (unreviewed entries).

Sub-pathway: L-valine from pyruvate
Step 1 of 4: acetolactate synthase (EC 2.2.1.6). Genes: DFR29_102429 (A0A4R6Z7J4)
  2 pyruvate + H(+) = (2S)-2-acetolactate + CO2 [RHEA:25249]
Step 2 of 4: ketol-acid reductoisomerase (NADP(+)) (EC 1.1.1.86); ketol-acid reductoisomerase [NAD(P)(+)] (EC 1.1.1.383). Genes: ilvC (DFR29_102428, A0A4V3DNB2)
  (2R)-2,3-dihydroxy-3-methylbutanoate + NADP(+) = (2S)-2-acetolactate + NADPH + H(+) [RHEA:22068]
  (2R,3R)-2,3-dihydroxy-3-methylpentanoate + NADP(+) = (S)-2-ethyl-2-hydroxy-3-oxobutanoate + NADPH + H(+) [RHEA:13493]
Step 3 of 4: dihydroxy-acid dehydratase (EC 4.2.1.9). Genes: ilvD (DFR29_102427, A0A4R6Z7L7)
  (2R,3R)-2,3-dihydroxy-3-methylpentanoate = (S)-3-methyl-2-oxopentanoate + H2O [RHEA:27694]
  (2R)-2,3-dihydroxy-3-methylbutanoate = 3-methyl-2-oxobutanoate + H2O [RHEA:24809]
Step 4 of 4: branched-chain-amino-acid transaminase (EC 2.6.1.42). Genes: ilvE (DFR29_102423, A0A4R6Z7I4)
  L-leucine + 2-oxoglutarate = 4-methyl-2-oxopentanoate + L-glutamate [RHEA:18321]
  L-isoleucine + 2-oxoglutarate = (S)-3-methyl-2-oxopentanoate + L-glutamate [RHEA:24801]
  L-valine + 2-oxoglutarate = 3-methyl-2-oxobutanoate + L-glutamate [RHEA:24813]
Step 4 of 4: branched-chain-amino-acid transaminase (EC 2.6.1.42). Genes: ilvE (DFR29_10397, A0A4R6Z4H0)
  L-valine + 2-oxoglutarate = 3-methyl-2-oxobutanoate + L-glutamate [RHEA:24813]
  L-isoleucine + 2-oxoglutarate = (S)-3-methyl-2-oxopentanoate + L-glutamate [RHEA:24801]
  L-leucine + 2-oxoglutarate = 4-methyl-2-oxopentanoate + L-glutamate [RHEA:18321]
